Organism: Cucumis sativus L.
Source: MapMan bin assignment (PLAZA 5.0)

Genes assigned to this bin (1):
- CsaV3_1G007510

MapMan bin: Cell cycle organisation > mitosis and meiosis > meiotic recombination > meiotic double strand break initiation > meiotic topoisomerase-VI complex > accessory component RHL1
Identifier: 13.3.5.2.1.4
Parent bin: Cell cycle organisation > mitosis and meiosis > meiotic recombination > meiotic double strand break initiation > meiotic topoisomerase-VI complex
